Pathway: Alanine, aspartate and glutamate metabolism - Agrobacterium vaccinii
KEGG pathway avq00250
Organism: Agrobacterium vaccinii (Prokaryotes > Bacteria > Alphaproteobacteria > Agrobacterium)
Genes are placed on KEGG's reference pathway by orthology. The organism may not use every step.
Class: Metabolism > Amino acid metabolism

[GABA (gamma-Aminobutyrate) shunt (module M00027, partly present)]
(1) L-Glutamate => 4-Aminobutanoate. Reaction R00261. No gene is listed for this step.
(2) 4-Aminobutanoate <=> Succinate semialdehyde. 4-Aminobutanoate + 2-Oxoglutarate <=> Succinate semialdehyde + L-Glutamate (R01648, EC 2.6.1.19). Catalysed by 4-aminobutyrate aminotransferase / (S)-3-amino-2-methylpropionate transaminase / 5-aminovalerate transaminase: HRR99_20405. Alternatively: 4-Aminobutanoate + Pyruvate <=> Succinate semialdehyde + L-Alanine (R10178, EC 2.6.1.96). Catalysed by 4-aminobutyrate---pyruvate transaminase: HRR99_17045.
(3) Succinate semialdehyde => Succinate. Succinate semialdehyde + NAD+ + H2O <=> Succinate + NADH + H+ (R00713, EC 1.2.1.16). Catalysed by succinate-semialdehyde dehydrogenase / glutarate-semialdehyde dehydrogenase: HRR99_12880, HRR99_17300. Alternatively: Succinate semialdehyde + NADP+ + H2O <=> Succinate + NADPH + H+ (R00714, EC 1.2.1.16, 1.2.1.79). Catalysed by succinate-semialdehyde dehydrogenase / glutarate-semialdehyde dehydrogenase: HRR99_12880, HRR99_17300.

[Further reactions]
  L-Glutamate <=> Ammonia + 2-Oxoglutarate. L-Glutamate + NAD+ + H2O <=> 2-Oxoglutarate + Ammonia + NADH + H+ (R00243, EC 1.4.1.2). Catalysed by glutamate dehydrogenase: HRR99_13760.
  L-Glutamate <=> Ammonia + 2-Oxoglutarate. L-Glutamate + NADP+ + H2O <=> 2-Oxoglutarate + Ammonia + NADPH + H+ (R00248, EC 1.4.1.13). Catalysed by glutamate synthase (NADPH) large chain: gltB (HRR99_12125); glutamate synthase (NADPH) small chain: HRR99_12110.
  L-Glutamine + 2-Oxoglutarate => L-Glutamate. 2 L-Glutamate + NADP+ <=> L-Glutamine + 2-Oxoglutarate + NADPH + H+ (R00114, EC 1.4.1.13). Catalysed by glutamate synthase (NADPH) large chain: gltB; glutamate synthase (NADPH) small chain: HRR99_12110.
  L-Glutamate => L-Glutamine. ATP + L-Glutamate + Ammonia <=> ADP + Orthophosphate + L-Glutamine (R00253, EC 6.3.1.2). Catalysed by glutamine synthetase: HRR99_00395, HRR99_02020, glnA (HRR99_09220), HRR99_10195, HRR99_11420.
  L-Glutamine => Ammonia + L-Glutamate. L-Glutamine + H2O <=> L-Glutamate + Ammonia (R00256, EC 3.5.1.2, 6.3.5.5). Catalysed by glutaminase: HRR99_06545; carbamoyl-phosphate synthase large subunit: carB (HRR99_10365); carbamoyl-phosphate synthase small subunit: carA (HRR99_10335); phosphoribosylformylglycinamidine synthase subunit PurQ / glutaminase: purQ (HRR99_08580).
  L-Glutamine => Carbamoyl phosphate. 2 ATP + L-Glutamine + HCO3- + H2O <=> 2 ADP + Orthophosphate + L-Glutamate + Carbamoyl phosphate (R00575, EC 6.3.5.5). Catalysed by carbamoyl-phosphate synthase large subunit: carB; carbamoyl-phosphate synthase small subunit: carA.
  L-Glutamine => D-Glucosamine 6-phosphate. L-Glutamine + D-Fructose 6-phosphate <=> L-Glutamate + D-Glucosamine 6-phosphate (R00768, EC 2.6.1.16). Catalysed by glutamine---fructose-6-phosphate transaminase (isomerizing): glmS (HRR99_09290), HRR99_18525.
  L-Glutamine => 5-Phosphoribosylamine. 5-Phosphoribosylamine + Diphosphate + L-Glutamate <=> L-Glutamine + 5-Phospho-alpha-D-ribose 1-diphosphate + H2O (R01072, EC 2.4.2.14). Catalysed by amidophosphoribosyltransferase: HRR99_04810.
  (S)-1-Pyrroline-5-carboxylate <=> L-Glutamate. (S)-1-Pyrroline-5-carboxylate + NAD+ + 2 H2O <=> L-Glutamate + NADH + H+ (R00707, EC 1.2.1.88). Catalysed by RHH-type transcriptional regulator, proline utilization regulon repressor / proline dehydrogenase / delta 1-pyrroline-5-carboxylate dehydrogenase: putA (HRR99_13010).
  (S)-1-Pyrroline-5-carboxylate <=> L-Glutamate. (S)-1-Pyrroline-5-carboxylate + NADP+ + 2 H2O <=> L-Glutamate + NADPH + H+ (R00708, EC 1.2.1.88). Catalysed by RHH-type transcriptional regulator, proline utilization regulon repressor / proline dehydrogenase / delta 1-pyrroline-5-carboxylate dehydrogenase: putA.
  L-Aspartate <=> Oxaloacetate. L-Aspartate + 2-Oxoglutarate <=> Oxaloacetate + L-Glutamate (R00355, EC 2.6.1.1). Catalysed by aspartate aminotransferase: HRR99_10460.
  L-Asparagine => L-Aspartate. L-Asparagine + H2O <=> L-Aspartate + Ammonia (R00485, EC 3.5.1.1). Catalysed by L-asparaginase: HRR99_13075.
  L-Aspartate => Fumarate. L-Aspartate <=> Fumarate + Ammonia (R00490, EC 4.3.1.1). Catalysed by aspartate ammonia-lyase: HRR99_13085.
  L-Aspartate => N6-(1,2-Dicarboxyethyl)-AMP. GTP + IMP + L-Aspartate <=> GDP + Orthophosphate + N6-(1,2-Dicarboxyethyl)-AMP (R01135, EC 6.3.4.4). Catalysed by adenylosuccinate synthase: HRR99_11535.
  N6-(1,2-Dicarboxyethyl)-AMP => Fumarate. N6-(1,2-Dicarboxyethyl)-AMP <=> Fumarate + AMP (R01083, EC 4.3.2.2). Catalysed by adenylosuccinate lyase: HRR99_08550.
  L-Aspartate => N-Carbamoyl-L-aspartate. Carbamoyl phosphate + L-Aspartate <=> Orthophosphate + N-Carbamoyl-L-aspartate (R01397, EC 2.1.3.2). Catalysed by aspartate carbamoyltransferase catalytic subunit: HRR99_06280.
  L-Aspartate => N-(L-Arginino)succinate. ATP + L-Citrulline + L-Aspartate <=> AMP + Diphosphate + N-(L-Arginino)succinate (R01954, EC 6.3.4.5). Catalysed by argininosuccinate synthase: HRR99_14205.
  N-(L-Arginino)succinate => Fumarate. N-(L-Arginino)succinate <=> Fumarate + L-Arginine (R01086, EC 4.3.2.1). Catalysed by argininosuccinate lyase: argH (HRR99_18835).

[Compounds on the reference map, across all species]
Ammonia; Pyruvate; L-Glutamate; 2-Oxoglutarate; Oxaloacetate; L-Alanine; Succinate; L-Aspartate; L-Glutamine; Fumarate; L-Asparagine; Citrate; Carbamoyl phosphate; Succinate semialdehyde; 4-Aminobutanoate; D-Glucosamine 6-phosphate; D-Aspartate; N-Carbamoyl-L-aspartate; 2-Oxoglutaramate; N-Acetyl-L-aspartate; 2-Oxosuccinamate; 5-Phosphoribosylamine; N-(L-Arginino)succinate; N6-(1,2-Dicarboxyethyl)-AMP; (S)-1-Pyrroline-5-carboxylate; N-Acetylaspartylglutamate; beta-Citryl-L-glutamate; N-Acetylaspartylglutamylglutamate

[Related pathways]
  Glycolysis / Gluconeogenesis; Citrate cycle (TCA cycle); Arginine biosynthesis; Purine metabolism; Pyrimidine metabolism; Glycine, serine and threonine metabolism; Monobactam biosynthesis; Lysine biosynthesis; Arginine and proline metabolism; Histidine metabolism; beta-Alanine metabolism; Cyanoamino acid metabolism; D-Amino acid metabolism; Glutathione metabolism; Amino sugar and nucleotide sugar metabolism; Pyruvate metabolism; Glyoxylate and dicarboxylate metabolism; Butanoate metabolism; C5-Branched dibasic acid metabolism; Nicotinate and nicotinamide metabolism; Pantothenate and CoA biosynthesis; Porphyrin metabolism; Nitrogen metabolism
